Organism: Filimonas effusa. Proteins placed by automatic annotation (unreviewed entries).

Member: ethanolamine ammonia-lyase (EC 4.3.1.7). Genes: eutC (ESB13_04805, A0A4Q1D9T0), eutB (ESB13_04810, A0A4Q1DBH8)
  ethanolamine = acetaldehyde + NH4(+) [RHEA:15313]

Pathway: ethanolamine degradation (amine and polyamine degradation) in Filimonas effusa.
